# Cell wall organisation > cellulose > cellulose synthase complex (CSC) > CSC assembly

Organism: Schrenkiella parvula
Source: MapMan bin assignment (PLAZA 5.0)

Cell wall organisation > cellulose > cellulose synthase complex (CSC) > CSC assembly > regulatory protein (STELLO) (2):
Sp4g24040 Sp5g05180

Identifier: 21.1.1.2
Parent bin: Cell wall organisation > cellulose > cellulose synthase complex (CSC)
Child terms with annotated genes: Cell wall organisation > cellulose > cellulose synthase complex (CSC) > CSC assembly > regulatory protein (STELLO) (2)
